Vitamin B12 metabolism in Klebsiella pneumoniae ERR2221297
Subsystem of AGORA2 Klebsiella pneumoniae ERR2221297, a genome-scale metabolic model of Klebsiella pneumoniae ERR2221297, version 2.01. It holds 31 reactions and 17 genes.
Reactions are grouped by the subsystem they have in other AGORA2 strains.

- ATP + Cobinamide + proton <=> Adenosyl cobinamide + triphosphate(5-) in the cytoplasm. Cobinamide adenyltransferase (EC 2.5.1.17), encoded by ERR2221297.contigs.RAST.CDS.1902.
- Adenosyl cobinamide + ATP => Adenosyl cobinamide phosphate + ADP + proton in the cytoplasm. Adenosyl cobinamide kinase (EC 2.7.1.156), encoded by ERR2221297.contigs.RAST.CDS.3378.
- Adenosyl cobinamide phosphate + GTP + proton => Adenosine-GDP-cobinamide + Diphosphate in the cytoplasm. Adenosyl cobinamide phosphate guanyltransferase (EC 2.7.1.156), encoded by ERR2221297.contigs.RAST.CDS.3378.
- Adenosine-GDP-cobinamide + N1-(alpha-D-ribosyl)-5,6-dimethylbenzimidazole => Adenosylcobalamin + GMP + proton in the cytoplasm. Adenosylcobalamin 5-phosphate synthase (EC 3.1.3.73), encoded by ERR2221297.contigs.RAST.CDS.4825.
- ATP + Cob(I)alamin + proton <=> Adenosylcobalamin + triphosphate(5-) in the cytoplasm. cob(I)alamin adenosyltransferase (EC 2.5.1.17), no gene assigned.
- Adenosyl cobinamide + GTP => Adenosyl cobinamide phosphate + GDP + proton in the cytoplasm. Adenosyl cobinamide kinase (GTP) (EC 2.7.1.156), encoded by ERR2221297.contigs.RAST.CDS.3378.
- 2 Cob(I)alamin + proton + Nicotinamide adenine dinucleotide <=> 2 Cob(II)alamin + Nicotinamide adenine dinucleotide - reduced in the cytoplasm. NADH cobIIalamin oxidoreductase (EC 1.16.1.4), encoded by ERR2221297.contigs.RAST.CDS.3414.
- cobalt-precorrin 8 <=> Cobyrinate in the cytoplasm. precorrin-8X methylmutase (EC 5.4.1.2), encoded by ERR2221297.contigs.RAST.CDS.3393.
- 2 S-Adenosyl-L-methionine + Coproporphyrinogen III => 2 Carbon dioxide + 2 5-Deoxyadenosine + 2 L-methionine + Protoporphyrinogen IX in the cytoplasm. Oxygen Independent coproporphyrinogen-III oxidase (EC 1.3.99.22), encoded by ERR2221297.contigs.RAST.CDS.2184.
- 3 Fumarate + Protoporphyrinogen IX => Protoporphyrin + 3 Succinate in the cytoplasm. protoporphyrinogen oxidase (anaerobic) (EC 1.3.3.4), encoded by ERR2221297.contigs.RAST.CDS.622.
- 2 Cob(II)yrinate a,c diamide + Nicotinamide adenine dinucleotide - reduced => 2 Cob(I)yrinate a,c diamide + proton + Nicotinamide adenine dinucleotide in the cytoplasm. cob(II)yrinic acid a,c-diamide reductase (EC 1.16.8.1), no gene assigned.
- ATP + Cob(I)yrinate a,c diamide + proton => Adenosyl cobyrinate diamide + triphosphate(5-) in the cytoplasm. cob(I)yrinic acid a,c-diamide adenosyltransferase (EC 2.5.1.17), encoded by ERR2221297.contigs.RAST.CDS.1902.
- Adenosyl cobyrinate diamide + 4 ATP + 4 L-glutamine + 4 Water => adenosyl-cobyric acid + 4 ADP + 4 L-glutamate + 4 proton + 4 hydrogenphosphate in the cytoplasm. adenosylcobyric acid synthase (glutamine-hydrolysing) (EC 6.3.5.10), encoded by ERR2221297.contigs.RAST.CDS.3379.
- adenosyl-cobyric acid + 1-Aminopropan-2-ol + ATP => Adenosyl cobinamide + ADP + proton + hydrogenphosphate in the cytoplasm. adenosylcobinamide-phosphate synthase (EC 6.3.1.10), encoded by ERR2221297.contigs.RAST.CDS.3394.
- adenosyl-cobyric acid + D-1-Aminopropan-2-ol O-phosphate + ATP => Adenosyl cobinamide phosphate + ADP + proton + hydrogenphosphate in the cytoplasm. adenosylcobinamide-phosphate synthase (EC 6.3.1.10), encoded by ERR2221297.contigs.RAST.CDS.3394.
- ATP + L-threonine => ADP + proton + L-Threonine O-3-phosphate in the cytoplasm. L threonine kinase (EC 2.7.1.177), no gene assigned.
- proton + L-Threonine O-3-phosphate => D-1-Aminopropan-2-ol O-phosphate + Carbon dioxide in the cytoplasm. threonine-phosphate decarboxylase (EC 4.1.1.81), encoded by ERR2221297.contigs.RAST.CDS.3420.
- S-Adenosyl-L-methionine + Precorrin 3B => S-Adenosyl-L-homocysteine + 3 proton + Precorrin 4 in the cytoplasm. precorrin-3B C17-methyltransferase (EC 2.1.1.131), encoded by ERR2221297.contigs.RAST.CDS.3387.
- S-Adenosyl-L-methionine + Precorrin 1 <=> S-Adenosyl-L-homocysteine + dihydrosirohydrochlorin in the cytoplasm. S adenosyl L methionine precorrin 1 C methyltransferase, encoded by ERR2221297.contigs.RAST.CDS.4473 or ERR2221297.contigs.RAST.CDS.3304.
- S-Adenosyl-L-methionine + Uroporphyrinogen III <=> S-Adenosyl-L-homocysteine + proton + Precorrin 1 in the cytoplasm. S adenosyl L methionine uroporphyrinogen III C methyltransferase, encoded by ERR2221297.contigs.RAST.CDS.3304 or ERR2221297.contigs.RAST.CDS.4473.
- S-Adenosyl-L-methionine + dihydrosirohydrochlorin => S-Adenosyl-L-homocysteine + proton + Precorrin 3 A in the cytoplasm. precorrin-2 C20-methyltransferase (EC 2.1.1.130), encoded by ERR2221297.contigs.RAST.CDS.3384.
- dihydrosirohydrochlorin + Nicotinamide adenine dinucleotide => proton + Nicotinamide adenine dinucleotide - reduced + sirohydrochlorin in the cytoplasm. sirohydrochlorin dehydrogenase (NAD) (EC 1.3.1.76, 2.1.1.107), no gene assigned.
- Co2+ + sirohydrochlorin => cobalt-precorrin 2 + proton in the cytoplasm. sirohydrochlorin cobaltochelatase, irreversible (EC 4.99.1.3), encoded by ERR2221297.contigs.RAST.CDS.3385.
- S-Adenosyl-L-methionine + cobalt-precorrin 2 => S-Adenosyl-L-homocysteine + cobalt-precorrin 3 + proton in the cytoplasm. precorrin-2 C20-methyltransferase (EC 2.1.1.130), encoded by ERR2221297.contigs.RAST.CDS.3384.
- S-Adenosyl-L-methionine + cobalt-precorrin 3 => S-Adenosyl-L-homocysteine + cobalt-precorrin 4 in the cytoplasm. precorrin-3B C17-methyltransferase (EC 2.1.1.131), encoded by ERR2221297.contigs.RAST.CDS.3387.
- S-Adenosyl-L-methionine + cobalt-precorrin 4 => S-Adenosyl-L-homocysteine + cobalt-precorrin 5 + proton in the cytoplasm. precorrin-4 C11-methyltransferase (EC 2.1.1.133), encoded by ERR2221297.contigs.RAST.CDS.3389.
- S-Adenosyl-L-methionine + cobalt-precorrin 5 + Water => Acetaldehyde + S-Adenosyl-L-homocysteine + cobalt-precorrin 6 + proton in the cytoplasm. precorrin-5 C1-methyltransferase (EC 2.1.1.-), no gene assigned.
- Fe2+ + sirohydrochlorin => 3 proton + Siroheme in the cytoplasm. sirohydrochlorin ferrochelatase (EC 2.1.1.107, 1.3.1.76, 4.99.1.4), encoded by ERR2221297.contigs.RAST.CDS.3385 or ERR2221297.contigs.RAST.CDS.3304 or ERR2221297.contigs.RAST.CDS.4473.
- S-Adenosyl-L-methionine + Precorrin 4 => S-Adenosyl-L-homocysteine + proton + Precorrin 5 in the cytoplasm. precorrin-4 C11-methyltransferase (EC 2.1.1.133), encoded by ERR2221297.contigs.RAST.CDS.3389.
- proton + Precorrin 8 => Hydrogenobyrinate in the cytoplasm. precorrin-8X methylmutase (EC 5.4.1.2), encoded by ERR2221297.contigs.RAST.CDS.3393.
- N1-(5-Phospho-alpha-D-ribosyl)-5,6-dimethylbenzimidazole + Water => hydrogenphosphate + N1-(alpha-D-ribosyl)-5,6-dimethylbenzimidazole in the cytoplasm. alpha-ribazole 5-phosphate phosphatase (EC 3.1.3.-), encoded by ERR2221297.contigs.RAST.CDS.2485.